Organism: Musa acuminata
Source: PlantRegMap (part 2 of 10)
Method: promoter scan with the factor's binding motif, no further support

Genes with the motif in their promoter, continued:
GSMUA_Achr11G08200_001, GSMUA_Achr11G08210_001, GSMUA_Achr11G08220_001, GSMUA_Achr11G08290_001, GSMUA_Achr11G08310_001, GSMUA_Achr11G08330_001, GSMUA_Achr11G08350_001, GSMUA_Achr11G08362_001, GSMUA_Achr11G08380_001, GSMUA_Achr11G08430_001, GSMUA_Achr11G08450_001, GSMUA_Achr11G08460_001, GSMUA_Achr11G08470_001, GSMUA_Achr11G08490_001, GSMUA_Achr11G08500_001, GSMUA_Achr11G08620_001, GSMUA_Achr11G08630_001, GSMUA_Achr11G08640_001, GSMUA_Achr11G08680_001, GSMUA_Achr11G08700_001, GSMUA_Achr11G08710_001, GSMUA_Achr11G08720_001, GSMUA_Achr11G08730_001, GSMUA_Achr11G08760_001, GSMUA_Achr11G08770_001,
GSMUA_Achr11G08780_001, GSMUA_Achr11G08820_001, GSMUA_Achr11G08840_001, GSMUA_Achr11G08850_001, GSMUA_Achr11G08920_001, GSMUA_Achr11G08950_001, GSMUA_Achr11G08960_001, GSMUA_Achr11G08970_001, GSMUA_Achr11G09020_001, GSMUA_Achr11G09040_001, GSMUA_Achr11G09090_001, GSMUA_Achr11G09120_001, GSMUA_Achr11G09150_001, GSMUA_Achr11G09240_001, GSMUA_Achr11G09280_001, GSMUA_Achr11G09300_001, GSMUA_Achr11G09310_001, GSMUA_Achr11G09320_001, GSMUA_Achr11G09370_001, GSMUA_Achr11G09380_001, GSMUA_Achr11G09400_001, GSMUA_Achr11G09420_001, GSMUA_Achr11G09430_001, GSMUA_Achr11G09470_001, GSMUA_Achr11G09510_001,
GSMUA_Achr11G09540_001, GSMUA_Achr11G09610_001, GSMUA_Achr11G09660_001, GSMUA_Achr11G09700_001, GSMUA_Achr11G09740_001, GSMUA_Achr11G09770_001, GSMUA_Achr11G09840_001, GSMUA_Achr11G09880_001, GSMUA_Achr11G09900_001, GSMUA_Achr11G09910_001, GSMUA_Achr11G09960_001, GSMUA_Achr11G09980_001, GSMUA_Achr11G09990_001, GSMUA_Achr11G10030_001, GSMUA_Achr11G10050_001, GSMUA_Achr11G10060_001, GSMUA_Achr11G10070_001, GSMUA_Achr11G10080_001, GSMUA_Achr11G10110_001, GSMUA_Achr11G10120_001, GSMUA_Achr11G10160_001, GSMUA_Achr11G10180_001, GSMUA_Achr11G10200_001, GSMUA_Achr11G10210_001, GSMUA_Achr11G10220_001,
GSMUA_Achr11G10230_001, GSMUA_Achr11G10250_001, GSMUA_Achr11G10310_001, GSMUA_Achr11G10320_001, GSMUA_Achr11G10360_001, GSMUA_Achr11G10380_001, GSMUA_Achr11G10440_001, GSMUA_Achr11G10470_001, GSMUA_Achr11G10510_001, GSMUA_Achr11G10540_001, GSMUA_Achr11G10570_001, GSMUA_Achr11G10690_001, GSMUA_Achr11G10720_001, GSMUA_Achr11G10730_001, GSMUA_Achr11G10740_001, GSMUA_Achr11G10750_001, GSMUA_Achr11G10760_001, GSMUA_Achr11G10880_001, GSMUA_Achr11G10890_001, GSMUA_Achr11G10910_001, GSMUA_Achr11G10920_001, GSMUA_Achr11G10940_001, GSMUA_Achr11G10960_001, GSMUA_Achr11G10970_001, GSMUA_Achr11G10990_001,
GSMUA_Achr11G11002_001, GSMUA_Achr11G11010_001, GSMUA_Achr11G11020_001, GSMUA_Achr11G11060_001, GSMUA_Achr11G11080_001, GSMUA_Achr11G11090_001, GSMUA_Achr11G11110_001, GSMUA_Achr11G11120_001, GSMUA_Achr11G11150_001, GSMUA_Achr11G11160_001, GSMUA_Achr11G11190_001, GSMUA_Achr11G11220_001, GSMUA_Achr11G11230_001, GSMUA_Achr11G11270_001, GSMUA_Achr11G11290_001, GSMUA_Achr11G11450_001, GSMUA_Achr11G11470_001, GSMUA_Achr11G11490_001, GSMUA_Achr11G11530_001, GSMUA_Achr11G11600_001, GSMUA_Achr11G11640_001, GSMUA_Achr11G11660_001, GSMUA_Achr11G11680_001, GSMUA_Achr11G11690_001, GSMUA_Achr11G11700_001,
GSMUA_Achr11G11710_001, GSMUA_Achr11G11720_001, GSMUA_Achr11G11730_001, GSMUA_Achr11G11750_001, GSMUA_Achr11G11770_001, GSMUA_Achr11G11800_001, GSMUA_Achr11G11810_001, GSMUA_Achr11G11830_001, GSMUA_Achr11G11840_001, GSMUA_Achr11G11850_001, GSMUA_Achr11G11860_001, GSMUA_Achr11G11880_001, GSMUA_Achr11G11910_001, GSMUA_Achr11G11920_001, GSMUA_Achr11G11930_001, GSMUA_Achr11G12010_001, GSMUA_Achr11G12020_001, GSMUA_Achr11G12050_001, GSMUA_Achr11G12070_001, GSMUA_Achr11G12120_001, GSMUA_Achr11G12130_001, GSMUA_Achr11G12150_001, GSMUA_Achr11G12160_001, GSMUA_Achr11G12270_001, GSMUA_Achr11G12330_001,
GSMUA_Achr11G12360_001, GSMUA_Achr11G12380_001, GSMUA_Achr11G12410_001, GSMUA_Achr11G12470_001, GSMUA_Achr11G12500_001, GSMUA_Achr11G12510_001, GSMUA_Achr11G12560_001, GSMUA_Achr11G12620_001, GSMUA_Achr11G12650_001, GSMUA_Achr11G12680_001, GSMUA_Achr11G12710_001, GSMUA_Achr11G12780_001, GSMUA_Achr11G12790_001, GSMUA_Achr11G12800_001, GSMUA_Achr11G12840_001, GSMUA_Achr11G12860_001, GSMUA_Achr11G12920_001, GSMUA_Achr11G12922_001, GSMUA_Achr11G13010_001, GSMUA_Achr11G13030_001, GSMUA_Achr11G13080_001, GSMUA_Achr11G13090_001, GSMUA_Achr11G13100_001, GSMUA_Achr11G13120_001, GSMUA_Achr11G13140_001,
GSMUA_Achr11G13160_001, GSMUA_Achr11G13200_001, GSMUA_Achr11G13220_001, GSMUA_Achr11G13260_001, GSMUA_Achr11G13320_001, GSMUA_Achr11G13330_001, GSMUA_Achr11G13350_001, GSMUA_Achr11G13360_001, GSMUA_Achr11G13390_001, GSMUA_Achr11G13400_001, GSMUA_Achr11G13410_001, GSMUA_Achr11G13420_001, GSMUA_Achr11G13430_001, GSMUA_Achr11G13450_001, GSMUA_Achr11G13490_001, GSMUA_Achr11G13510_001, GSMUA_Achr11G13520_001, GSMUA_Achr11G13550_001, GSMUA_Achr11G13570_001, GSMUA_Achr11G13590_001, GSMUA_Achr11G13620_001, GSMUA_Achr11G13660_001, GSMUA_Achr11G13770_001, GSMUA_Achr11G13780_001, GSMUA_Achr11G13820_001,
GSMUA_Achr11G13850_001, GSMUA_Achr11G13870_001, GSMUA_Achr11G13890_001, GSMUA_Achr11G13900_001, GSMUA_Achr11G13910_001, GSMUA_Achr11G13980_001, GSMUA_Achr11G14040_001, GSMUA_Achr11G14050_001, GSMUA_Achr11G14090_001, GSMUA_Achr11G14100_001, GSMUA_Achr11G14130_001, GSMUA_Achr11G14170_001, GSMUA_Achr11G14220_001, GSMUA_Achr11G14320_001, GSMUA_Achr11G14370_001, GSMUA_Achr11G14380_001, GSMUA_Achr11G14430_001, GSMUA_Achr11G14440_001, GSMUA_Achr11G14450_001, GSMUA_Achr11G14460_001, GSMUA_Achr11G14480_001, GSMUA_Achr11G14560_001, GSMUA_Achr11G14590_001, GSMUA_Achr11G14640_001, GSMUA_Achr11G14710_001,
GSMUA_Achr11G14750_001, GSMUA_Achr11G14890_001, GSMUA_Achr11G14940_001, GSMUA_Achr11G14960_001, GSMUA_Achr11G14963_001, GSMUA_Achr11G14980_001, GSMUA_Achr11G15070_001, GSMUA_Achr11G15080_001, GSMUA_Achr11G15120_001, GSMUA_Achr11G15160_001, GSMUA_Achr11G15210_001, GSMUA_Achr11G15230_001, GSMUA_Achr11G15240_001, GSMUA_Achr11G15260_001, GSMUA_Achr11G15310_001, GSMUA_Achr11G15350_001, GSMUA_Achr11G15380_001, GSMUA_Achr11G15400_001, GSMUA_Achr11G15430_001, GSMUA_Achr11G15480_001, GSMUA_Achr11G15540_001, GSMUA_Achr11G15600_001, GSMUA_Achr11G15640_001, GSMUA_Achr11G15650_001, GSMUA_Achr11G15700_001,
GSMUA_Achr11G15750_001, GSMUA_Achr11G15760_001, GSMUA_Achr11G15780_001, GSMUA_Achr11G15850_001, GSMUA_Achr11G15860_001, GSMUA_Achr11G15880_001, GSMUA_Achr11G15890_001, GSMUA_Achr11G15910_001, GSMUA_Achr11G15930_001, GSMUA_Achr11G15940_001, GSMUA_Achr11G16050_001, GSMUA_Achr11G16110_001, GSMUA_Achr11G16120_001, GSMUA_Achr11G16130_001, GSMUA_Achr11G16160_001, GSMUA_Achr11G16190_001, GSMUA_Achr11G16250_001, GSMUA_Achr11G16260_001, GSMUA_Achr11G16280_001, GSMUA_Achr11G16300_001, GSMUA_Achr11G16350_001, GSMUA_Achr11G16400_001, GSMUA_Achr11G16470_001, GSMUA_Achr11G16480_001, GSMUA_Achr11G16530_001,
GSMUA_Achr11G16560_001, GSMUA_Achr11G16570_001, GSMUA_Achr11G16590_001, GSMUA_Achr11G16600_001, GSMUA_Achr11G16630_001, GSMUA_Achr11G16690_001, GSMUA_Achr11G16770_001, GSMUA_Achr11G16780_001, GSMUA_Achr11G16860_001, GSMUA_Achr11G16880_001, GSMUA_Achr11G16890_001, GSMUA_Achr11G16920_001, GSMUA_Achr11G16930_001, GSMUA_Achr11G16940_001, GSMUA_Achr11G16950_001, GSMUA_Achr11G17000_001, GSMUA_Achr11G17040_001, GSMUA_Achr11G17050_001, GSMUA_Achr11G17060_001, GSMUA_Achr11G17070_001, GSMUA_Achr11G17100_001, GSMUA_Achr11G17120_001, GSMUA_Achr11G17150_001, GSMUA_Achr11G17170_001, GSMUA_Achr11G17200_001,
GSMUA_Achr11G17210_001, GSMUA_Achr11G17240_001, GSMUA_Achr11G17260_001, GSMUA_Achr11G17270_001, GSMUA_Achr11G17290_001, GSMUA_Achr11G17300_001, GSMUA_Achr11G17310_001, GSMUA_Achr11G17320_001, GSMUA_Achr11G17360_001, GSMUA_Achr11G17370_001, GSMUA_Achr11G17390_001, GSMUA_Achr11G17460_001, GSMUA_Achr11G17520_001, GSMUA_Achr11G17570_001, GSMUA_Achr11G17590_001, GSMUA_Achr11G17600_001, GSMUA_Achr11G17620_001, GSMUA_Achr11G17690_001, GSMUA_Achr11G17720_001, GSMUA_Achr11G17730_001, GSMUA_Achr11G17810_001, GSMUA_Achr11G17870_001, GSMUA_Achr11G17900_001, GSMUA_Achr11G17910_001, GSMUA_Achr11G17950_001,
GSMUA_Achr11G17960_001, GSMUA_Achr11G17990_001, GSMUA_Achr11G18000_001, GSMUA_Achr11G18020_001, GSMUA_Achr11G18060_001, GSMUA_Achr11G18110_001, GSMUA_Achr11G18220_001, GSMUA_Achr11G18320_001, GSMUA_Achr11G18350_001, GSMUA_Achr11G18380_001, GSMUA_Achr11G18410_001, GSMUA_Achr11G18420_001, GSMUA_Achr11G18650_001, GSMUA_Achr11G18700_001, GSMUA_Achr11G18730_001, GSMUA_Achr11G18740_001, GSMUA_Achr11G18760_001, GSMUA_Achr11G18790_001, GSMUA_Achr11G18800_001, GSMUA_Achr11G18830_001, GSMUA_Achr11G18850_001, GSMUA_Achr11G18860_001, GSMUA_Achr11G18960_001, GSMUA_Achr11G18970_001, GSMUA_Achr11G19060_001,
GSMUA_Achr11G19080_001, GSMUA_Achr11G19100_001, GSMUA_Achr11G19120_001, GSMUA_Achr11G19180_001, GSMUA_Achr11G19240_001, GSMUA_Achr11G19280_001, GSMUA_Achr11G19290_001, GSMUA_Achr11G19300_001, GSMUA_Achr11G19320_001, GSMUA_Achr11G19340_001, GSMUA_Achr11G19452_001, GSMUA_Achr11G19460_001, GSMUA_Achr11G19470_001, GSMUA_Achr11G19510_001, GSMUA_Achr11G19530_001, GSMUA_Achr11G19580_001, GSMUA_Achr11G19610_001, GSMUA_Achr11G19620_001, GSMUA_Achr11G19650_001, GSMUA_Achr11G19720_001, GSMUA_Achr11G19750_001, GSMUA_Achr11G19760_001, GSMUA_Achr11G19780_001, GSMUA_Achr11G19820_001, GSMUA_Achr11G19860_001,
GSMUA_Achr11G19870_001, GSMUA_Achr11G19880_001, GSMUA_Achr11G19920_001, GSMUA_Achr11G19950_001, GSMUA_Achr11G19960_001, GSMUA_Achr11G19970_001, GSMUA_Achr11G19990_001, GSMUA_Achr11G20010_001, GSMUA_Achr11G20020_001, GSMUA_Achr11G20070_001, GSMUA_Achr11G20160_001, GSMUA_Achr11G20220_001, GSMUA_Achr11G20250_001, GSMUA_Achr11G20270_001, GSMUA_Achr11G20370_001, GSMUA_Achr11G20380_001, GSMUA_Achr11G20390_001, GSMUA_Achr11G20440_001, GSMUA_Achr11G20480_001, GSMUA_Achr11G20500_001, GSMUA_Achr11G20510_001, GSMUA_Achr11G20540_001, GSMUA_Achr11G20560_001, GSMUA_Achr11G20580_001, GSMUA_Achr11G20610_001,
GSMUA_Achr11G20630_001, GSMUA_Achr11G20660_001, GSMUA_Achr11G20670_001, GSMUA_Achr11G20750_001, GSMUA_Achr11G20800_001, GSMUA_Achr11G20830_001, GSMUA_Achr11G20840_001, GSMUA_Achr11G20850_001, GSMUA_Achr11G20900_001, GSMUA_Achr11G20910_001, GSMUA_Achr11G20920_001, GSMUA_Achr11G20940_001, GSMUA_Achr11G20960_001, GSMUA_Achr11G20980_001, GSMUA_Achr11G21000_001, GSMUA_Achr11G21030_001, GSMUA_Achr11G21040_001, GSMUA_Achr11G21080_001, GSMUA_Achr11G21120_001, GSMUA_Achr11G21140_001, GSMUA_Achr11G21150_001, GSMUA_Achr11G21180_001, GSMUA_Achr11G21260_001, GSMUA_Achr11G21280_001, GSMUA_Achr11G21300_001,
GSMUA_Achr11G21310_001, GSMUA_Achr11G21320_001, GSMUA_Achr11G21370_001, GSMUA_Achr11G21380_001, GSMUA_Achr11G21430_001, GSMUA_Achr11G21440_001, GSMUA_Achr11G21450_001, GSMUA_Achr11G21460_001, GSMUA_Achr11G21470_001, GSMUA_Achr11G21480_001, GSMUA_Achr11G21510_001, GSMUA_Achr11G21520_001, GSMUA_Achr11G21540_001, GSMUA_Achr11G21590_001, GSMUA_Achr11G21630_001, GSMUA_Achr11G21670_001, GSMUA_Achr11G21700_001, GSMUA_Achr11G21710_001, GSMUA_Achr11G21740_001, GSMUA_Achr11G21750_001, GSMUA_Achr11G21760_001, GSMUA_Achr11G21770_001, GSMUA_Achr11G21800_001, GSMUA_Achr11G21810_001, GSMUA_Achr11G21870_001,
GSMUA_Achr11G21910_001, GSMUA_Achr11G21920_001, GSMUA_Achr11G21930_001, GSMUA_Achr11G22010_001, GSMUA_Achr11G22020_001, GSMUA_Achr11G22053_001, GSMUA_Achr11G22060_001, GSMUA_Achr11G22110_001, GSMUA_Achr11G22120_001, GSMUA_Achr11G22150_001, GSMUA_Achr11G22160_001, GSMUA_Achr11G22220_001, GSMUA_Achr11G22270_001, GSMUA_Achr11G22300_001, GSMUA_Achr11G22360_001, GSMUA_Achr11G22380_001, GSMUA_Achr11G22410_001, GSMUA_Achr11G22430_001, GSMUA_Achr11G22450_001, GSMUA_Achr11G22470_001, GSMUA_Achr11G22482_001, GSMUA_Achr11G22490_001, GSMUA_Achr11G22500_001, GSMUA_Achr11G22520_001, GSMUA_Achr11G22530_001,
GSMUA_Achr11G22540_001, GSMUA_Achr11G22560_001, GSMUA_Achr11G22580_001, GSMUA_Achr11G22610_001, GSMUA_Achr11G22640_001, GSMUA_Achr11G22650_001, GSMUA_Achr11G22660_001, GSMUA_Achr11G22680_001, GSMUA_Achr11G22690_001, GSMUA_Achr11G22700_001, GSMUA_Achr11G22710_001, GSMUA_Achr11G22760_001, GSMUA_Achr11G22780_001, GSMUA_Achr11G22800_001, GSMUA_Achr11G22810_001, GSMUA_Achr11G22820_001, GSMUA_Achr11G22840_001, GSMUA_Achr11G22880_001, GSMUA_Achr11G22900_001, GSMUA_Achr11G22940_001, GSMUA_Achr11G22950_001, GSMUA_Achr11G23030_001, GSMUA_Achr11G23040_001, GSMUA_Achr11G23060_001, GSMUA_Achr11G23070_001,
GSMUA_Achr11G23090_001, GSMUA_Achr11G23100_001, GSMUA_Achr11G23110_001, GSMUA_Achr11G23120_001, GSMUA_Achr11G23130_001, GSMUA_Achr11G23180_001, GSMUA_Achr11G23220_001, GSMUA_Achr11G23280_001, GSMUA_Achr11G23320_001, GSMUA_Achr11G23450_001, GSMUA_Achr11G23460_001, GSMUA_Achr11G23470_001, GSMUA_Achr11G23480_001, GSMUA_Achr11G23510_001, GSMUA_Achr11G23550_001, GSMUA_Achr11G23560_001, GSMUA_Achr11G23640_001, GSMUA_Achr11G23650_001, GSMUA_Achr11G23660_001, GSMUA_Achr11G23730_001, GSMUA_Achr11G23740_001, GSMUA_Achr11G23742_001, GSMUA_Achr11G23750_001, GSMUA_Achr11G23760_001, GSMUA_Achr11G23790_001,
GSMUA_Achr11G23830_001, GSMUA_Achr11G23870_001, GSMUA_Achr11G23900_001, GSMUA_Achr11G24000_001, GSMUA_Achr11G24030_001, GSMUA_Achr11G24050_001, GSMUA_Achr11G24090_001, GSMUA_Achr11G24110_001, GSMUA_Achr11G24140_001, GSMUA_Achr11G24170_001, GSMUA_Achr11G24200_001, GSMUA_Achr11G24220_001, GSMUA_Achr11G24250_001, GSMUA_Achr11G24260_001, GSMUA_Achr11G24310_001, GSMUA_Achr11G24320_001, GSMUA_Achr11G24360_001, GSMUA_Achr11G24390_001, GSMUA_Achr11G24420_001, GSMUA_Achr11G24440_001, GSMUA_Achr11G24450_001, GSMUA_Achr11G24460_001, GSMUA_Achr11G24480_001, GSMUA_Achr11G24490_001, GSMUA_Achr11G24660_001,
GSMUA_Achr11G24680_001, GSMUA_Achr11G24730_001, GSMUA_Achr11G24790_001, GSMUA_Achr11G24830_001, GSMUA_Achr11G24870_001, GSMUA_Achr11G24890_001, GSMUA_Achr11G24950_001, GSMUA_Achr11G24960_001, GSMUA_Achr11G24970_001, GSMUA_Achr11G25030_001, GSMUA_Achr11G25090_001, GSMUA_Achr11G25100_001, GSMUA_Achr11G25160_001, GSMUA_Achr11G25180_001, GSMUA_Achr11G25190_001, GSMUA_Achr11G25200_001, GSMUA_Achr11G25210_001, GSMUA_Achr11G25270_001, GSMUA_Achr11G25300_001, GSMUA_Achr11G25350_001, GSMUA_Achr11G25390_001, GSMUA_Achr11G25410_001, GSMUA_Achr11G25420_001, GSMUA_Achr11G25430_001, GSMUA_Achr11G25470_001,
GSMUA_Achr11G25500_001, GSMUA_Achr11G25540_001, GSMUA_Achr11G25620_001, GSMUA_Achr11G25640_001, GSMUA_Achr11G25660_001, GSMUA_Achr11G25720_001, GSMUA_Achr11G25730_001, GSMUA_Achr11G25750_001, GSMUA_Achr11G25790_001, GSMUA_Achr11G25800_001, GSMUA_Achr11G25810_001, GSMUA_Achr11G25820_001, GSMUA_Achr11G25850_001, GSMUA_Achr11G25910_001, GSMUA_Achr11G25950_001, GSMUA_Achr11G25970_001, GSMUA_Achr11G26050_001, GSMUA_Achr11G26070_001, GSMUA_Achr11G26110_001, GSMUA_Achr11G26130_001, GSMUA_Achr11G26200_001, GSMUA_Achr11G26250_001, GSMUA_Achr11G26270_001, GSMUA_Achr11G26290_001, GSMUA_Achr11G26300_001,
GSMUA_Achr11G26320_001, GSMUA_Achr11G26330_001, GSMUA_Achr11G26382_001, GSMUA_Achr11G26440_001, GSMUA_Achr11G26450_001, GSMUA_Achr11G26480_001, GSMUA_Achr11G26500_001, GSMUA_Achr11G26510_001, GSMUA_Achr11G26560_001, GSMUA_Achr11G26570_001, GSMUA_Achr11G26580_001, GSMUA_Achr11G26680_001, GSMUA_Achr11G26720_001, GSMUA_Achr11G26760_001, GSMUA_Achr11G26780_001, GSMUA_Achr1G00020_001, GSMUA_Achr1G00040_001, GSMUA_Achr1G00070_001, GSMUA_Achr1G00150_001, GSMUA_Achr1G00160_001, GSMUA_Achr1G00190_001, GSMUA_Achr1G00200_001, GSMUA_Achr1G00220_001, GSMUA_Achr1G00240_001, GSMUA_Achr1G00280_001,
GSMUA_Achr1G00290_001, GSMUA_Achr1G00350_001, GSMUA_Achr1G00360_001, GSMUA_Achr1G00370_001, GSMUA_Achr1G00430_001, GSMUA_Achr1G00470_001, GSMUA_Achr1G00510_001, GSMUA_Achr1G00560_001, GSMUA_Achr1G00600_001, GSMUA_Achr1G00620_001, GSMUA_Achr1G00640_001, GSMUA_Achr1G00680_001, GSMUA_Achr1G00750_001, GSMUA_Achr1G00770_001, GSMUA_Achr1G00780_001, GSMUA_Achr1G00800_001, GSMUA_Achr1G00820_001, GSMUA_Achr1G00870_001, GSMUA_Achr1G00880_001, GSMUA_Achr1G00890_001, GSMUA_Achr1G00900_001, GSMUA_Achr1G00970_001, GSMUA_Achr1G00990_001, GSMUA_Achr1G01000_001, GSMUA_Achr1G01040_001,
GSMUA_Achr1G01050_001, GSMUA_Achr1G01060_001, GSMUA_Achr1G01140_001, GSMUA_Achr1G01150_001, GSMUA_Achr1G01260_001, GSMUA_Achr1G01280_001, GSMUA_Achr1G01290_001, GSMUA_Achr1G01310_001, GSMUA_Achr1G01320_001, GSMUA_Achr1G01330_001, GSMUA_Achr1G01350_001, GSMUA_Achr1G01370_001, GSMUA_Achr1G01380_001, GSMUA_Achr1G01390_001, GSMUA_Achr1G01450_001, GSMUA_Achr1G01460_001, GSMUA_Achr1G01480_001, GSMUA_Achr1G01520_001, GSMUA_Achr1G01550_001, GSMUA_Achr1G01570_001, GSMUA_Achr1G01580_001, GSMUA_Achr1G01670_001, GSMUA_Achr1G01680_001, GSMUA_Achr1G01690_001, GSMUA_Achr1G01710_001,
GSMUA_Achr1G01720_001, GSMUA_Achr1G01750_001, GSMUA_Achr1G01760_001, GSMUA_Achr1G01870_001, GSMUA_Achr1G01920_001, GSMUA_Achr1G01940_001, GSMUA_Achr1G02020_001, GSMUA_Achr1G02030_001, GSMUA_Achr1G02040_001, GSMUA_Achr1G02070_001, GSMUA_Achr1G02080_001, GSMUA_Achr1G02140_001, GSMUA_Achr1G02180_001, GSMUA_Achr1G02190_001, GSMUA_Achr1G02240_001, GSMUA_Achr1G02260_001, GSMUA_Achr1G02272_001, GSMUA_Achr1G02350_001, GSMUA_Achr1G02360_001, GSMUA_Achr1G02430_001, GSMUA_Achr1G02440_001, GSMUA_Achr1G02480_001, GSMUA_Achr1G02520_001, GSMUA_Achr1G02530_001, GSMUA_Achr1G02540_001,
GSMUA_Achr1G02620_001, GSMUA_Achr1G02650_001, GSMUA_Achr1G02720_001, GSMUA_Achr1G02740_001, GSMUA_Achr1G02750_001, GSMUA_Achr1G02760_001, GSMUA_Achr1G02780_001, GSMUA_Achr1G02784_001, GSMUA_Achr1G02785_001, GSMUA_Achr1G02820_001, GSMUA_Achr1G02850_001, GSMUA_Achr1G02860_001, GSMUA_Achr1G02880_001, GSMUA_Achr1G02890_001, GSMUA_Achr1G02930_001, GSMUA_Achr1G03010_001, GSMUA_Achr1G03020_001, GSMUA_Achr1G03040_001, GSMUA_Achr1G03080_001, GSMUA_Achr1G03100_001, GSMUA_Achr1G03130_001, GSMUA_Achr1G03140_001, GSMUA_Achr1G03170_001, GSMUA_Achr1G03180_001, GSMUA_Achr1G03200_001,
GSMUA_Achr1G03220_001, GSMUA_Achr1G03310_001, GSMUA_Achr1G03320_001, GSMUA_Achr1G03440_001, GSMUA_Achr1G03510_001, GSMUA_Achr1G03530_001, GSMUA_Achr1G03560_001, GSMUA_Achr1G03570_001, GSMUA_Achr1G03580_001, GSMUA_Achr1G03600_001, GSMUA_Achr1G03620_001, GSMUA_Achr1G03630_001, GSMUA_Achr1G03640_001, GSMUA_Achr1G03660_001, GSMUA_Achr1G03680_001, GSMUA_Achr1G03690_001, GSMUA_Achr1G03780_001, GSMUA_Achr1G03870_001, GSMUA_Achr1G03930_001, GSMUA_Achr1G03970_001, GSMUA_Achr1G04030_001, GSMUA_Achr1G04070_001, GSMUA_Achr1G04080_001, GSMUA_Achr1G04082_001, GSMUA_Achr1G04083_001,
GSMUA_Achr1G04100_001, GSMUA_Achr1G04120_001, GSMUA_Achr1G04130_001, GSMUA_Achr1G04160_001, GSMUA_Achr1G04180_001, GSMUA_Achr1G04210_001, GSMUA_Achr1G04240_001, GSMUA_Achr1G04330_001, GSMUA_Achr1G04360_001, GSMUA_Achr1G04370_001, GSMUA_Achr1G04380_001, GSMUA_Achr1G04400_001, GSMUA_Achr1G04410_001, GSMUA_Achr1G04450_001, GSMUA_Achr1G04470_001, GSMUA_Achr1G04480_001, GSMUA_Achr1G04500_001, GSMUA_Achr1G04510_001, GSMUA_Achr1G04530_001, GSMUA_Achr1G04600_001, GSMUA_Achr1G04610_001, GSMUA_Achr1G04680_001, GSMUA_Achr1G04682_001, GSMUA_Achr1G04700_001, GSMUA_Achr1G04730_001,
GSMUA_Achr1G04750_001, GSMUA_Achr1G04760_001, GSMUA_Achr1G04842_001, GSMUA_Achr1G04850_001, GSMUA_Achr1G04870_001, GSMUA_Achr1G04890_001, GSMUA_Achr1G04902_001, GSMUA_Achr1G04940_001, GSMUA_Achr1G04950_001, GSMUA_Achr1G04990_001, GSMUA_Achr1G05000_001, GSMUA_Achr1G05010_001, GSMUA_Achr1G05040_001, GSMUA_Achr1G05080_001, GSMUA_Achr1G05100_001, GSMUA_Achr1G05160_001, GSMUA_Achr1G05170_001, GSMUA_Achr1G05240_001, GSMUA_Achr1G05260_001, GSMUA_Achr1G05270_001, GSMUA_Achr1G05280_001, GSMUA_Achr1G05290_001, GSMUA_Achr1G05300_001, GSMUA_Achr1G05330_001, GSMUA_Achr1G05340_001,
GSMUA_Achr1G05360_001, GSMUA_Achr1G05390_001, GSMUA_Achr1G05400_001, GSMUA_Achr1G05410_001, GSMUA_Achr1G05530_001, GSMUA_Achr1G05570_001, GSMUA_Achr1G05620_001, GSMUA_Achr1G05630_001, GSMUA_Achr1G05640_001, GSMUA_Achr1G05650_001, GSMUA_Achr1G05660_001, GSMUA_Achr1G05680_001, GSMUA_Achr1G05690_001, GSMUA_Achr1G05720_001, GSMUA_Achr1G05730_001, GSMUA_Achr1G05750_001, GSMUA_Achr1G05790_001, GSMUA_Achr1G05840_001, GSMUA_Achr1G05890_001, GSMUA_Achr1G05900_001, GSMUA_Achr1G05910_001, GSMUA_Achr1G05920_001, GSMUA_Achr1G05960_001, GSMUA_Achr1G06000_001, GSMUA_Achr1G06040_001,
GSMUA_Achr1G06050_001, GSMUA_Achr1G06070_001, GSMUA_Achr1G06080_001, GSMUA_Achr1G06100_001, GSMUA_Achr1G06120_001, GSMUA_Achr1G06130_001, GSMUA_Achr1G06140_001, GSMUA_Achr1G06200_001, GSMUA_Achr1G06250_001, GSMUA_Achr1G06260_001, GSMUA_Achr1G06390_001, GSMUA_Achr1G06400_001, GSMUA_Achr1G06410_001, GSMUA_Achr1G06420_001, GSMUA_Achr1G06430_001, GSMUA_Achr1G06450_001, GSMUA_Achr1G06550_001, GSMUA_Achr1G06552_001, GSMUA_Achr1G06553_001, GSMUA_Achr1G06560_001, GSMUA_Achr1G06570_001, GSMUA_Achr1G06620_001, GSMUA_Achr1G06640_001, GSMUA_Achr1G06690_001, GSMUA_Achr1G06700_001,
GSMUA_Achr1G06710_001, GSMUA_Achr1G06720_001, GSMUA_Achr1G06730_001, GSMUA_Achr1G06750_001, GSMUA_Achr1G06760_001, GSMUA_Achr1G06770_001, GSMUA_Achr1G06830_001, GSMUA_Achr1G06850_001, GSMUA_Achr1G06890_001, GSMUA_Achr1G06900_001, GSMUA_Achr1G06940_001, GSMUA_Achr1G06950_001, GSMUA_Achr1G06970_001, GSMUA_Achr1G06992_001, GSMUA_Achr1G06993_001, GSMUA_Achr1G07070_001, GSMUA_Achr1G07090_001, GSMUA_Achr1G07110_001, GSMUA_Achr1G07160_001, GSMUA_Achr1G07170_001, GSMUA_Achr1G07180_001, GSMUA_Achr1G07250_001, GSMUA_Achr1G07260_001, GSMUA_Achr1G07270_001, GSMUA_Achr1G07310_001,
GSMUA_Achr1G07350_001, GSMUA_Achr1G07440_001, GSMUA_Achr1G07460_001, GSMUA_Achr1G07470_001, GSMUA_Achr1G07580_001, GSMUA_Achr1G07590_001, GSMUA_Achr1G07640_001, GSMUA_Achr1G07670_001, GSMUA_Achr1G07690_001, GSMUA_Achr1G07700_001, GSMUA_Achr1G07760_001, GSMUA_Achr1G07780_001, GSMUA_Achr1G07810_001, GSMUA_Achr1G07830_001, GSMUA_Achr1G07840_001, GSMUA_Achr1G07850_001, GSMUA_Achr1G07870_001, GSMUA_Achr1G07880_001, GSMUA_Achr1G07900_001, GSMUA_Achr1G07960_001, GSMUA_Achr1G07980_001, GSMUA_Achr1G08040_001, GSMUA_Achr1G08050_001, GSMUA_Achr1G08110_001, GSMUA_Achr1G08150_001,
GSMUA_Achr1G08160_001, GSMUA_Achr1G08170_001, GSMUA_Achr1G08190_001, GSMUA_Achr1G08200_001, GSMUA_Achr1G08210_001, GSMUA_Achr1G08230_001, GSMUA_Achr1G08270_001, GSMUA_Achr1G08290_001, GSMUA_Achr1G08300_001, GSMUA_Achr1G08440_001, GSMUA_Achr1G08490_001, GSMUA_Achr1G08500_001, GSMUA_Achr1G08530_001, GSMUA_Achr1G08590_001, GSMUA_Achr1G08600_001, GSMUA_Achr1G08620_001, GSMUA_Achr1G08716_001, GSMUA_Achr1G08720_001, GSMUA_Achr1G08770_001, GSMUA_Achr1G08780_001, GSMUA_Achr1G08810_001, GSMUA_Achr1G08830_001, GSMUA_Achr1G08850_001, GSMUA_Achr1G08870_001, GSMUA_Achr1G08900_001,
GSMUA_Achr1G08940_001, GSMUA_Achr1G08970_001, GSMUA_Achr1G08990_001, GSMUA_Achr1G09100_001, GSMUA_Achr1G09140_001, GSMUA_Achr1G09160_001, GSMUA_Achr1G09180_001, GSMUA_Achr1G09190_001, GSMUA_Achr1G09210_001, GSMUA_Achr1G09220_001, GSMUA_Achr1G09270_001, GSMUA_Achr1G09300_001, GSMUA_Achr1G09310_001, GSMUA_Achr1G09340_001, GSMUA_Achr1G09350_001, GSMUA_Achr1G09380_001, GSMUA_Achr1G09402_001, GSMUA_Achr1G09430_001, GSMUA_Achr1G09440_001, GSMUA_Achr1G09460_001, GSMUA_Achr1G09490_001, GSMUA_Achr1G09510_001, GSMUA_Achr1G09530_001, GSMUA_Achr1G09540_001, GSMUA_Achr1G09570_001,
GSMUA_Achr1G09580_001, GSMUA_Achr1G09590_001, GSMUA_Achr1G09600_001, GSMUA_Achr1G09610_001, GSMUA_Achr1G09620_001, GSMUA_Achr1G09680_001, GSMUA_Achr1G09690_001, GSMUA_Achr1G09710_001, GSMUA_Achr1G09750_001, GSMUA_Achr1G09800_001, GSMUA_Achr1G09810_001, GSMUA_Achr1G09820_001, GSMUA_Achr1G09830_001, GSMUA_Achr1G09840_001, GSMUA_Achr1G09860_001, GSMUA_Achr1G09870_001, GSMUA_Achr1G09890_001, GSMUA_Achr1G10010_001, GSMUA_Achr1G10040_001, GSMUA_Achr1G10080_001, GSMUA_Achr1G10082_001, GSMUA_Achr1G10083_001, GSMUA_Achr1G10090_001, GSMUA_Achr1G10100_001, GSMUA_Achr1G10110_001,
GSMUA_Achr1G10120_001, GSMUA_Achr1G10170_001, GSMUA_Achr1G10180_001, GSMUA_Achr1G10190_001, GSMUA_Achr1G10220_001, GSMUA_Achr1G10280_001, GSMUA_Achr1G10310_001, GSMUA_Achr1G10330_001, GSMUA_Achr1G10340_001, GSMUA_Achr1G10350_001, GSMUA_Achr1G10450_001, GSMUA_Achr1G10520_001, GSMUA_Achr1G10550_001, GSMUA_Achr1G10560_001, GSMUA_Achr1G10620_001, GSMUA_Achr1G10670_001, GSMUA_Achr1G10710_001, GSMUA_Achr1G10740_001, GSMUA_Achr1G10780_001, GSMUA_Achr1G10840_001, GSMUA_Achr1G10860_001, GSMUA_Achr1G10910_001, GSMUA_Achr1G10940_001, GSMUA_Achr1G10970_001, GSMUA_Achr1G11050_001,
GSMUA_Achr1G11080_001, GSMUA_Achr1G11130_001, GSMUA_Achr1G11200_001, GSMUA_Achr1G11202_001, GSMUA_Achr1G11250_001, GSMUA_Achr1G11260_001, GSMUA_Achr1G11300_001, GSMUA_Achr1G11320_001, GSMUA_Achr1G11390_001, GSMUA_Achr1G11440_001, GSMUA_Achr1G11470_001, GSMUA_Achr1G11500_001, GSMUA_Achr1G11510_001, GSMUA_Achr1G11535_001, GSMUA_Achr1G11536_001, GSMUA_Achr1G11580_001, GSMUA_Achr1G11620_001, GSMUA_Achr1G11730_001, GSMUA_Achr1G11740_001, GSMUA_Achr1G11750_001, GSMUA_Achr1G11820_001, GSMUA_Achr1G11890_001, GSMUA_Achr1G11910_001, GSMUA_Achr1G11920_001, GSMUA_Achr1G11930_001,
GSMUA_Achr1G11980_001, GSMUA_Achr1G12000_001, GSMUA_Achr1G12010_001, GSMUA_Achr1G12030_001, GSMUA_Achr1G12100_001, GSMUA_Achr1G12112_001, GSMUA_Achr1G12130_001, GSMUA_Achr1G12140_001, GSMUA_Achr1G12160_001, GSMUA_Achr1G12170_001, GSMUA_Achr1G12260_001, GSMUA_Achr1G12270_001, GSMUA_Achr1G12330_001, GSMUA_Achr1G12350_001, GSMUA_Achr1G12390_001, GSMUA_Achr1G12460_001, GSMUA_Achr1G12570_001, GSMUA_Achr1G12600_001, GSMUA_Achr1G12650_001, GSMUA_Achr1G12670_001, GSMUA_Achr1G12680_001, GSMUA_Achr1G12690_001, GSMUA_Achr1G12830_001, GSMUA_Achr1G12840_001, GSMUA_Achr1G12900_001,
GSMUA_Achr1G12940_001, GSMUA_Achr1G13030_001, GSMUA_Achr1G13090_001, GSMUA_Achr1G13100_001, GSMUA_Achr1G13140_001, GSMUA_Achr1G13200_001, GSMUA_Achr1G13240_001, GSMUA_Achr1G13330_001, GSMUA_Achr1G13360_001, GSMUA_Achr1G13380_001, GSMUA_Achr1G13400_001, GSMUA_Achr1G13420_001, GSMUA_Achr1G13480_001, GSMUA_Achr1G13490_001, GSMUA_Achr1G13550_001, GSMUA_Achr1G13590_001, GSMUA_Achr1G13630_001, GSMUA_Achr1G13640_001, GSMUA_Achr1G13650_001, GSMUA_Achr1G13670_001, GSMUA_Achr1G13700_001, GSMUA_Achr1G13750_001, GSMUA_Achr1G13770_001, GSMUA_Achr1G13780_001, GSMUA_Achr1G13800_001,
GSMUA_Achr1G13810_001, GSMUA_Achr1G13880_001, GSMUA_Achr1G13940_001, GSMUA_Achr1G13950_001, GSMUA_Achr1G13970_001, GSMUA_Achr1G13990_001, GSMUA_Achr1G14020_001, GSMUA_Achr1G14082_001, GSMUA_Achr1G14130_001, GSMUA_Achr1G14170_001, GSMUA_Achr1G14220_001, GSMUA_Achr1G14290_001, GSMUA_Achr1G14300_001, GSMUA_Achr1G14310_001, GSMUA_Achr1G14390_001, GSMUA_Achr1G14420_001, GSMUA_Achr1G14480_001, GSMUA_Achr1G14500_001, GSMUA_Achr1G14540_001, GSMUA_Achr1G14550_001, GSMUA_Achr1G14570_001, GSMUA_Achr1G14660_001, GSMUA_Achr1G14680_001, GSMUA_Achr1G14692_001, GSMUA_Achr1G14720_001,
GSMUA_Achr1G14740_001, GSMUA_Achr1G14790_001, GSMUA_Achr1G14800_001, GSMUA_Achr1G14840_001, GSMUA_Achr1G14880_001, GSMUA_Achr1G14890_001, GSMUA_Achr1G14930_001, GSMUA_Achr1G14940_001, GSMUA_Achr1G14990_001, GSMUA_Achr1G15000_001, GSMUA_Achr1G15070_001, GSMUA_Achr1G15080_001, GSMUA_Achr1G15100_001, GSMUA_Achr1G15110_001, GSMUA_Achr1G15160_001, GSMUA_Achr1G15220_001, GSMUA_Achr1G15350_001, GSMUA_Achr1G15360_001, GSMUA_Achr1G15370_001, GSMUA_Achr1G15480_001, GSMUA_Achr1G15490_001, GSMUA_Achr1G15540_001, GSMUA_Achr1G15550_001, GSMUA_Achr1G15560_001, GSMUA_Achr1G15580_001,
GSMUA_Achr1G15590_001, GSMUA_Achr1G15620_001, GSMUA_Achr1G15690_001, GSMUA_Achr1G15770_001, GSMUA_Achr1G15790_001, GSMUA_Achr1G15813_001, GSMUA_Achr1G15850_001, GSMUA_Achr1G15890_001, GSMUA_Achr1G15910_001, GSMUA_Achr1G15960_001, GSMUA_Achr1G16030_001, GSMUA_Achr1G16040_001, GSMUA_Achr1G16070_001, GSMUA_Achr1G16090_001, GSMUA_Achr1G16100_001, GSMUA_Achr1G16110_001, GSMUA_Achr1G16230_001, GSMUA_Achr1G16250_001, GSMUA_Achr1G16280_001, GSMUA_Achr1G16292_001, GSMUA_Achr1G16350_001, GSMUA_Achr1G16360_001, GSMUA_Achr1G16390_001, GSMUA_Achr1G16520_001, GSMUA_Achr1G16540_001,
GSMUA_Achr1G16610_001, GSMUA_Achr1G16670_001, GSMUA_Achr1G16720_001, GSMUA_Achr1G16910_001, GSMUA_Achr1G16930_001, GSMUA_Achr1G16970_001, GSMUA_Achr1G17000_001, GSMUA_Achr1G17070_001, GSMUA_Achr1G17100_001, GSMUA_Achr1G17130_001, GSMUA_Achr1G17150_001, GSMUA_Achr1G17160_001, GSMUA_Achr1G17190_001, GSMUA_Achr1G17200_001, GSMUA_Achr1G17240_001, GSMUA_Achr1G17290_001, GSMUA_Achr1G17300_001, GSMUA_Achr1G17330_001, GSMUA_Achr1G17350_001, GSMUA_Achr1G17370_001, GSMUA_Achr1G17390_001, GSMUA_Achr1G17480_001, GSMUA_Achr1G17520_001, GSMUA_Achr1G17540_001, GSMUA_Achr1G17560_001,
GSMUA_Achr1G17590_001, GSMUA_Achr1G17610_001, GSMUA_Achr1G17670_001, GSMUA_Achr1G17680_001, GSMUA_Achr1G17690_001, GSMUA_Achr1G17700_001, GSMUA_Achr1G17772_001, GSMUA_Achr1G17773_001, GSMUA_Achr1G17790_001, GSMUA_Achr1G17800_001, GSMUA_Achr1G17820_001, GSMUA_Achr1G17840_001, GSMUA_Achr1G17850_001, GSMUA_Achr1G17880_001, GSMUA_Achr1G17920_001, GSMUA_Achr1G17930_001, GSMUA_Achr1G17940_001, GSMUA_Achr1G17960_001, GSMUA_Achr1G17970_001, GSMUA_Achr1G17980_001, GSMUA_Achr1G18020_001, GSMUA_Achr1G18030_001, GSMUA_Achr1G18100_001, GSMUA_Achr1G18180_001, GSMUA_Achr1G18200_001,
GSMUA_Achr1G18220_001, GSMUA_Achr1G18230_001, GSMUA_Achr1G18250_001, GSMUA_Achr1G18320_001, GSMUA_Achr1G18340_001, GSMUA_Achr1G18350_001, GSMUA_Achr1G18410_001, GSMUA_Achr1G18440_001, GSMUA_Achr1G18490_001, GSMUA_Achr1G18530_001, GSMUA_Achr1G18560_001, GSMUA_Achr1G18610_001, GSMUA_Achr1G18620_001, GSMUA_Achr1G18640_001, GSMUA_Achr1G18650_001, GSMUA_Achr1G18660_001, GSMUA_Achr1G18662_001, GSMUA_Achr1G18663_001, GSMUA_Achr1G18690_001, GSMUA_Achr1G18700_001, GSMUA_Achr1G18760_001, GSMUA_Achr1G18770_001, GSMUA_Achr1G18810_001, GSMUA_Achr1G18820_001, GSMUA_Achr1G18870_001,
GSMUA_Achr1G18880_001, GSMUA_Achr1G18890_001, GSMUA_Achr1G18920_001, GSMUA_Achr1G18950_001, GSMUA_Achr1G18960_001, GSMUA_Achr1G18980_001, GSMUA_Achr1G18990_001, GSMUA_Achr1G19000_001, GSMUA_Achr1G19010_001, GSMUA_Achr1G19020_001, GSMUA_Achr1G19070_001, GSMUA_Achr1G19100_001, GSMUA_Achr1G19110_001, GSMUA_Achr1G19160_001, GSMUA_Achr1G19180_001, GSMUA_Achr1G19200_001, GSMUA_Achr1G19240_001, GSMUA_Achr1G19250_001, GSMUA_Achr1G19270_001, GSMUA_Achr1G19410_001, GSMUA_Achr1G19420_001, GSMUA_Achr1G19430_001, GSMUA_Achr1G19450_001, GSMUA_Achr1G19470_001, GSMUA_Achr1G19480_001,
GSMUA_Achr1G19520_001, GSMUA_Achr1G19580_001, GSMUA_Achr1G19590_001, GSMUA_Achr1G19600_001, GSMUA_Achr1G19620_001, GSMUA_Achr1G19630_001, GSMUA_Achr1G19650_001, GSMUA_Achr1G19700_001, GSMUA_Achr1G19740_001, GSMUA_Achr1G19830_001, GSMUA_Achr1G19840_001, GSMUA_Achr1G19850_001, GSMUA_Achr1G19860_001, GSMUA_Achr1G19870_001, GSMUA_Achr1G19890_001, GSMUA_Achr1G19990_001, GSMUA_Achr1G20000_001, GSMUA_Achr1G20020_001, GSMUA_Achr1G20070_001, GSMUA_Achr1G20080_001, GSMUA_Achr1G20100_001, GSMUA_Achr1G20140_001, GSMUA_Achr1G20160_001, GSMUA_Achr1G20220_001, GSMUA_Achr1G20240_001,
GSMUA_Achr1G20260_001, GSMUA_Achr1G20280_001, GSMUA_Achr1G20400_001, GSMUA_Achr1G20410_001, GSMUA_Achr1G20420_001, GSMUA_Achr1G20430_001, GSMUA_Achr1G20440_001, GSMUA_Achr1G20460_001, GSMUA_Achr1G20470_001, GSMUA_Achr1G20490_001, GSMUA_Achr1G20540_001, GSMUA_Achr1G20550_001, GSMUA_Achr1G20590_001, GSMUA_Achr1G20620_001, GSMUA_Achr1G20630_001, GSMUA_Achr1G20640_001, GSMUA_Achr1G20650_001, GSMUA_Achr1G20690_001, GSMUA_Achr1G20720_001, GSMUA_Achr1G20760_001, GSMUA_Achr1G20780_001, GSMUA_Achr1G20790_001, GSMUA_Achr1G20810_001, GSMUA_Achr1G20830_001, GSMUA_Achr1G20870_001

Regulon: GSMUA_Achr11G09440_001 targets
